AMP biosynthesis via salvage pathway in Methylobacterium variabile

Class: Purine metabolism. Proteins placed by automatic annotation (unreviewed entries).

Sub-pathway: AMP from ADP
Step 1 of 1: adenylate kinase (EC 2.7.4.3). Genes: adk (VQ02_14150, A0A0J6STW2)
  AMP + ATP = 2 ADP [RHEA:12973]

Sub-pathway: AMP from adenine
Step 1 of 1: adenine phosphoribosyltransferase (EC 2.4.2.7). Genes: apt (VQ02_03695, A0A0J6VSI7)
  AMP + diphosphate = 5-phospho-alpha-D-ribose 1-diphosphate + adenine [RHEA:16609]
